Organism: Plasticicumulans acidivorans. Proteins placed by automatic annotation (unreviewed entries).

Sub-pathway: 7,8-diaminononanoate from 8-amino-7-oxononanoate (SAM route)
Step 1 of 1: adenosylmethionine--8-amino-7-oxononanoate transaminase (EC 2.6.1.62). Genes: bioA (C7443_10215, A0A317MZ47)
  (8S)-8-amino-7-oxononanoate + S-adenosyl-L-methionine = S-adenosyl-4-methylsulfanyl-2-oxobutanoate + (7R,8S)-7,8-diammoniononanoate [RHEA:16861]

Sub-pathway: biotin from 7,8-diaminononanoate
Step 1 of 2: dethiobiotin synthase (EC 6.3.3.3). Genes: bioD (C7443_105220, A0A317MV38)
  (7R,8S)-7,8-diammoniononanoate + CO2 + ATP = (4R,5S)-dethiobiotin + ADP + phosphate + 3 H(+) [RHEA:15805]
Step 2 of 2: biotin synthase (EC 2.8.1.6). Genes: bioB (C7443_105209, A0A317MUT9)
  (4R,5S)-dethiobiotin + (sulfur carrier)-SH + 2 reduced [2Fe-2S]-[ferredoxin] + 2 S-adenosyl-L-methionine = (sulfur carrier)-H + biotin + 2 5'-deoxyadenosine + 2 L-methionine + 2 oxidized [2Fe-2S]-[ferredoxin] [RHEA:22060]

Not placed at a step:
Member: malonyl-[acyl-carrier protein] O-methyltransferase (EC 2.1.1.197). Genes: bioC (C7443_105219, A0A317MUU8)
  malonyl-[ACP] + S-adenosyl-L-methionine = malonyl-[ACP] methyl ester + S-adenosyl-L-homocysteine [RHEA:17105]
Member: 8-amino-7-oxononanoate synthase (EC 2.3.1.47). Genes: bioF (C7443_105210, A0A317MV28)
  6-carboxyhexanoyl-[ACP] + L-alanine + H(+) = (8S)-8-amino-7-oxononanoate + holo-[ACP] + CO2 [RHEA:42288]
Member: pimeloyl-[acyl-carrier protein] methyl ester esterase (EC 3.1.1.85). Genes: bioH (C7443_105218, A0A317MVW8)
  6-carboxyhexanoyl-[ACP] methyl ester + H2O = 6-carboxyhexanoyl-[ACP] + methanol + H(+) [RHEA:42700]

Pathway: biotin biosynthesis (cofactor biosynthesis) in Plasticicumulans acidivorans.
